23S rRNA modification in Amedibacterium intestinale 9CBEGH2

Genome GCF_010537335.1 (Erysipelotrichia); 7 of 12 orthologous groups present.

- RlmH, 23S rRNA pseudoU1915 N3-methylase RlmH (COG1576; EC 2.1.1.177): A9CBEGH2_RS07860 (WP_163052035.1, 158 aa)
  pseudouridine(1915) in 23S rRNA + S-adenosyl-L-methionine = N(3)-methylpseudouridine(1915) in 23S rRNA + S-adenosyl-L-homocysteine + H(+)
- RlmK, 23S rRNA G2069 N7-methylase RlmK or C1962 C5-methylase RlmI (COG1092; EC 2.1.1.264): A9CBEGH2_RS00725 (WP_118277991.1, 292 aa)
  guanosine(2069) in 23S rRNA + S-adenosyl-L-methionine = N(2)-methylguanosine(2069) in 23S rRNA + S-adenosyl-L-homocysteine + H(+)
- RlmN, 23S rRNA A2503 and tRNA A37 adenine C2-methylase RlmN (COG0820; EC 2.1.1.192): A9CBEGH2_RS02710 (WP_163104232.1, 372 aa), A9CBEGH2_RS05865 (WP_118277010.1, 349 aa)
  (1) adenosine(2503) in 23S rRNA + 2 reduced [2Fe-2S]-[ferredoxin] + 2 S-adenosyl-L-methionine = 2-methyladenosine(2503) in 23S rRNA + 5'-deoxyadenosine + L-methionine + 2 oxidized [2Fe-2S]-[ferredoxin] + S-adenosyl-L-homocysteine. (2) adenosine(37) in tRNA + 2 reduced [2Fe-2S]-[ferredoxin] + 2 S-adenosyl-L-methionine = 2-methyladenosine(37) in tRNA + 5'-deoxyadenosine + L-methionine + 2 oxidized [2Fe-2S]-[ferredoxin] + S-adenosyl-L-homocysteine
- RlhA, 23S rRNA C2501 and tRNA U34 5'-hydroxylation protein RlhA/YrrN/YrrO (COG0826): A9CBEGH2_RS06115 (WP_115715352.1, 408 aa), A9CBEGH2_RS06120 (WP_115715353.1, 299 aa), A9CBEGH2_RS08340 (WP_118277396.1, 761 aa)
- RluA, 23S rRNA- or tRNA-specific pseudouridine synthase RluA (COG0564; EC 5.4.99.28;EC 5.4.99.29): A9CBEGH2_RS00910 (WP_118276710.1, 296 aa), A9CBEGH2_RS01605 (WP_118361805.1, 312 aa), A9CBEGH2_RS05360 (WP_115715229.1, 305 aa)
  uridine(32) in tRNA = pseudouridine(32) in tRNA; uridine(746) in 23S rRNA = pseudouridine(746) in 23S rRNA
- MrnC, 23S rRNA maturation mini-RNase III (COG1939; EC 3.1.26.-): A9CBEGH2_RS07565 (WP_115716714.1, 128 aa)
- YhaM, 23S rRNA maturation 3'-5' exoribonuclease YhaM (COG3481): A9CBEGH2_RS01580 (WP_115714505.1, 313 aa)
Not found in this genome: RlmE (COG0293), RlmF (COG3129), RlmJ (COG2961), RlmL (COG0116), RlmM (COG2933)
